Valine, leucine and isoleucine biosynthesis - Caldithrix abyssi
KEGG pathway caby00290
Organism: Caldithrix abyssi (Prokaryotes > Bacteria > Calditrichota > Caldithrix)
Projected from a reference pathway through KEGG orthologs, so not all of it need apply to this organism.
Class: Metabolism > Amino acid metabolism

Valine/isoleucine biosynthesis, pyruvate => valine / 2-oxobutanoate => isoleucine (module M00019, complete in this genome)
1. Pyruvate => (S)-2-Acetolactate. (S)-2-Acetolactate + CO2 <=> 2 Pyruvate (R00226, EC 2.2.1.6). Catalysed by acetolactate synthase I/II/III large subunit: Cabys_3204; acetolactate synthase I/III small subunit: Cabys_3203.
2. (S)-2-Acetolactate <=> 3-Hydroxy-3-methyl-2-oxobutanoic acid (R05071, EC 1.1.1.86). Catalysed by ketol-acid reductoisomerase: ilvC (Cabys_3202).
3. 3-Hydroxy-3-methyl-2-oxobutanoic acid <=> (R)-2,3-Dihydroxy-3-methylbutanoate. (R)-2,3-Dihydroxy-3-methylbutanoate + NADP+ <=> 3-Hydroxy-3-methyl-2-oxobutanoic acid + NADPH + H+ (R04440, EC 1.1.1.86). Catalysed by ketol-acid reductoisomerase: ilvC.
  Alternative to steps 2-3: (S)-2-Acetolactate => (R)-2,3-Dihydroxy-3-methylbutanoate. (R)-2,3-Dihydroxy-3-methylbutanoate + NADP+ <=> (S)-2-Acetolactate + NADPH + H+ (R04439, EC 1.1.1.86). Catalysed by ketol-acid reductoisomerase: ilvC.
4. (R)-2,3-Dihydroxy-3-methylbutanoate => 3-Methyl-2-oxobutanoic acid. (R)-2,3-Dihydroxy-3-methylbutanoate <=> 3-Methyl-2-oxobutanoic acid + H2O (R04441, EC 4.2.1.9). Catalysed by dihydroxy-acid dehydratase: ilvD (Cabys_3205).
5. 3-Methyl-2-oxobutanoic acid => L-Valine. L-Valine + 2-Oxoglutarate <=> 3-Methyl-2-oxobutanoic acid + L-Glutamate (R01214, EC 2.6.1.42). Catalysed by branched-chain amino acid aminotransferase: Cabys_656.
6. New starting compound: 2-Oxobutanoate => (S)-2-Aceto-2-hydroxybutanoate. Pyruvate + 2-Oxobutanoate <=> (S)-2-Aceto-2-hydroxybutanoate + CO2 (R08648, EC 2.2.1.6). Catalysed by acetolactate synthase I/II/III large subunit: Cabys_3204; acetolactate synthase I/III small subunit: Cabys_3203.
7. (S)-2-Aceto-2-hydroxybutanoate <=> (R)-3-Hydroxy-3-methyl-2-oxopentanoate (R05069, EC 1.1.1.86). Catalysed by ketol-acid reductoisomerase: ilvC.
8. (R)-3-Hydroxy-3-methyl-2-oxopentanoate <=> (R)-2,3-Dihydroxy-3-methylpentanoate. (R)-2,3-Dihydroxy-3-methylpentanoate + NADP+ <=> (R)-3-Hydroxy-3-methyl-2-oxopentanoate + NADPH + H+ (R05068, EC 1.1.1.86). Catalysed by ketol-acid reductoisomerase: ilvC.
9. (R)-2,3-Dihydroxy-3-methylpentanoate => (S)-3-Methyl-2-oxopentanoic acid. (R)-2,3-Dihydroxy-3-methylpentanoate <=> (S)-3-Methyl-2-oxopentanoic acid + H2O (R05070, EC 4.2.1.9). Catalysed by dihydroxy-acid dehydratase: ilvD.
10. (S)-3-Methyl-2-oxopentanoic acid => L-Isoleucine. L-Isoleucine + 2-Oxoglutarate <=> (S)-3-Methyl-2-oxopentanoic acid + L-Glutamate (R02199, EC 2.6.1.42). Catalysed by branched-chain amino acid aminotransferase: Cabys_656.

Leucine biosynthesis, 2-oxoisovalerate => 2-oxoisocaproate (module M00432, complete in this genome)
1. 3-Methyl-2-oxobutanoic acid + Acetyl-CoA => alpha-Isopropylmalate. alpha-Isopropylmalate + CoA <=> Acetyl-CoA + 3-Methyl-2-oxobutanoic acid + H2O (R01213, EC 2.3.3.13). Catalysed by 2-isopropylmalate synthase: Cabys_3197, leuA (Cabys_3200).
2. alpha-Isopropylmalate <=> (2R,3S)-3-Isopropylmalate. alpha-Isopropylmalate <=> 2-Isopropylmaleate + H2O (R03968, EC 4.2.1.33). Catalysed by 3-isopropylmalate/(R)-2-methylmalate dehydratase large subunit: Cabys_2631, Cabys_3199; 3-isopropylmalate/(R)-2-methylmalate dehydratase small subunit: Cabys_3198. Then: (2R,3S)-3-Isopropylmalate <=> 2-Isopropylmaleate + H2O (R04001, EC 4.2.1.33). Catalysed by 3-isopropylmalate/(R)-2-methylmalate dehydratase large subunit: Cabys_2631, Cabys_3199; 3-isopropylmalate/(R)-2-methylmalate dehydratase small subunit: Cabys_3198.
3. (2R,3S)-3-Isopropylmalate => 4-Methyl-2-oxopentanoate. (2R,3S)-3-Isopropylmalate + NAD+ <=> (2S)-2-Isopropyl-3-oxosuccinate + NADH + H+ (R04426, EC 1.1.1.85). Catalysed by 3-isopropylmalate dehydrogenase: leuB (Cabys_3201). Then: 4-Methyl-2-oxopentanoate + CO2 <=> (2S)-2-Isopropyl-3-oxosuccinate (R01652). Non-enzymatic.

Isoleucine biosynthesis, pyruvate => 2-oxobutanoate (module M00535, partly present)
1. Pyruvate => (R)-2-Methylmalate. Reaction R07399. No gene is listed for this step.
2. (R)-2-Methylmalate => 2-Methylmaleate. (R)-2-Methylmalate <=> 2-Methylmaleate + H2O (R03896, EC 4.2.1.35). Catalysed by 3-isopropylmalate/(R)-2-methylmalate dehydratase large subunit: Cabys_2631, Cabys_3199; 3-isopropylmalate/(R)-2-methylmalate dehydratase small subunit: Cabys_3198.
3. 2-Methylmaleate => D-erythro-3-Methylmalate. 2-Methylmaleate + H2O <=> D-erythro-3-Methylmalate (R03898, EC 4.2.1.35). Catalysed by 3-isopropylmalate/(R)-2-methylmalate dehydratase large subunit: Cabys_2631, Cabys_3199; 3-isopropylmalate/(R)-2-methylmalate dehydratase small subunit: Cabys_3198.
4. D-erythro-3-Methylmalate => 2-Oxobutanoate. 2-Oxobutanoate + CO2 + NADH + H+ <=> D-erythro-3-Methylmalate + NAD+ (R00994, EC 1.1.1.85). Catalysed by 3-isopropylmalate dehydrogenase: leuB.

Further reactions
  L-Leucine <=> 4-Methyl-2-oxopentanoate. L-Leucine + 2-Oxoglutarate <=> 4-Methyl-2-oxopentanoate + L-Glutamate (R01090, EC 2.6.1.42). Catalysed by branched-chain amino acid aminotransferase: Cabys_656.

Modules complete in this genome
  Valine/isoleucine biosynthesis, pyruvate => valine / 2-oxobutanoate => isoleucine (M00019)
  Leucine biosynthesis, 2-oxoisovalerate => 2-oxoisocaproate (M00432)
